# beta-Alanine metabolism - Parus major (Great Tit)
KEGG pathway pmaj00410
Organism: Parus major (Great Tit) (Eukaryotes > Animals > Birds > Passeriformes)
Genes are placed on KEGG's reference pathway by orthology. The organism may not use every step.
Class: Metabolism > Metabolism of other amino acids

Pyrimidine degradation, uracil => beta-alanine, thymine => 3-aminoisobutanoate (module M00046, complete in this genome):
1. Uracil <=> 5,6-Dihydrouracil. 5,6-Dihydrouracil + NADP+ <=> Uracil + NADPH + H+ (R00978, EC 1.3.1.2). Catalysed by dihydropyrimidine dehydrogenase (NADP+): DPYD (107208013).
2. 5,6-Dihydrouracil <=> 3-Ureidopropionate. 5,6-Dihydrouracil + H2O <=> 3-Ureidopropionate (R02269, EC 3.5.2.2). Catalysed by dihydropyrimidinase: DPYS (107200901).
3. 3-Ureidopropionate <=> beta-Alanine. 3-Ureidopropionate + H2O <=> beta-Alanine + CO2 + Ammonia (R00905, EC 3.5.1.6). Catalysed by beta-ureidopropionase: UPB1 (107211740).
4. New starting compound: Thymine => (R)-5,6-Dihydrothymine. (R)-5,6-Dihydrothymine + NADP+ <=> Thymine + NADPH + H+ (R01415, EC 1.3.1.2). Catalysed by dihydropyrimidine dehydrogenase (NADP+): DPYD.
5. (R)-5,6-Dihydrothymine => (R)-3-Ureidoisobutyrate. (R)-5,6-Dihydrothymine + H2O <=> (R)-3-Ureidoisobutyrate (R03055, EC 3.5.2.2). Catalysed by dihydropyrimidinase: DPYS.
6. (R)-3-Ureidoisobutyrate => (R)-3-Amino-2-methylpropanoate. (R)-3-Ureidoisobutyrate + H2O <=> (R)-3-Amino-2-methylpropanoate + CO2 + Ammonia (R04666, EC 3.5.1.6). Catalysed by beta-ureidopropionase: UPB1.

Malonate semialdehyde pathway, propanoyl-CoA => acetyl-CoA (module M00013, partly present):
1. Propanoyl-CoA <=> Propenoyl-CoA. Electron-transferring flavoprotein + Propanoyl-CoA <=> Reduced electron-transferring flavoprotein + Propenoyl-CoA (R04432, EC 1.3.8.1). Catalysed by butyryl-CoA dehydrogenase: ACADS (107211533). Alternatively: Propanoyl-CoA + Oxygen <=> Propenoyl-CoA + Hydrogen peroxide (R12356, EC 1.3.3.6). Catalysed by acyl-CoA oxidase: ACOX3 (107203234), ACOX1 (107212501).
2. Propenoyl-CoA <=> 3-Hydroxypropionyl-CoA. 3-Hydroxypropionyl-CoA <=> Propenoyl-CoA + H2O (R03045, EC 4.2.1.17). Catalysed by enoyl-CoA hydratase: ECHS1 (107206554); enoyl-CoA hydratase / 3-hydroxyacyl-CoA dehydrogenase / 3,2-trans-enoyl-CoA isomerase: EHHADH (107208675); enoyl-CoA hydratase / long-chain 3-hydroxyacyl-CoA dehydrogenase: HADHA (107198787).
3. 3-Hydroxypropionyl-CoA <=> 3-Hydroxypropanoate. 3-Hydroxypropanoate + CoA <=> 3-Hydroxypropionyl-CoA + H2O (R03158, EC 3.1.2.4). Catalysed by 3-hydroxyisobutyryl-CoA hydrolase: HIBCH (107207317).
4. 3-Hydroxypropanoate <=> 3-Oxopropanoate. Reaction R01608. No gene is listed for this step.
5. 3-Oxopropanoate => Acetyl-CoA. 3-Oxopropanoate + CoA + NAD+ <=> Acetyl-CoA + CO2 + NADH + H+ (R00705, EC 1.2.1.18, 1.2.1.27). Catalysed by malonate-semialdehyde dehydrogenase (acetylating) / methylmalonate-semialdehyde dehydrogenase: ALDH6A1 (107206194). Alternatively: 3-Oxopropanoate + CoA + NADP+ <=> Acetyl-CoA + CO2 + NADPH + H+ (R00706, EC 1.2.1.18). Catalysed by malonate-semialdehyde dehydrogenase (acetylating) / methylmalonate-semialdehyde dehydrogenase: ALDH6A1.

Further reactions:
beta-Alanine <=> 3-Oxopropanoate. beta-Alanine + 2-Oxoglutarate <=> 3-Oxopropanoate + L-Glutamate (R00908, EC 2.6.1.19). Catalysed by 4-aminobutyrate aminotransferase / (S)-3-amino-2-methylpropionate transaminase: ABAT (107211090).
beta-Alanine <=> beta-Alanyl-L-lysine. ATP + L-Lysine + beta-Alanine <=> ADP + Orthophosphate + beta-Alanyl-L-lysine (R00910, EC 6.3.2.11). Catalysed by carnosine synthase: CARNS1 (107205283).
beta-Alanine => beta-Alanyl-L-arginine. ATP + L-Arginine + beta-Alanine <=> ADP + Orthophosphate + beta-Alanyl-L-arginine (R00912, EC 6.3.2.11). Catalysed by carnosine synthase: CARNS1.
beta-Alanine => Carnosine. ATP + L-Histidine + beta-Alanine <=> ADP + Orthophosphate + Carnosine (R01164, EC 6.3.2.11). Catalysed by carnosine synthase: CARNS1.
Carnosine => beta-Alanine + L-Histidine. Carnosine + H2O <=> beta-Alanine + L-Histidine (R01166, EC 3.4.13.18, 3.4.13.20). Catalysed by beta-Ala-His dipeptidase: CNDP1 (107200306); cytosolic nonspecific dipeptidase: CNDP2 (107200307).
beta-Alanine => beta-Alanyl-N(pi)-methyl-L-histidine. ATP + N(pi)-Methyl-L-histidine + beta-Alanine <=> ADP + Orthophosphate + beta-Alanyl-N(pi)-methyl-L-histidine (R03286, EC 6.3.2.11). Catalysed by carnosine synthase: CARNS1.
beta-Alanyl-N(pi)-methyl-L-histidine => beta-Alanine. beta-Alanyl-N(pi)-methyl-L-histidine + H2O <=> beta-Alanine + N(pi)-Methyl-L-histidine (R03288, EC 3.4.13.20). Catalysed by beta-Ala-His dipeptidase: CNDP1.
L-Aspartate => beta-Alanine. L-Aspartate <=> beta-Alanine + CO2 (R00489, EC 4.1.1.11, 4.1.1.15). Catalysed by glutamate decarboxylase: GAD2 (107200686), GAD1 (107207604); sulfinoalanine decarboxylase / aspartate 1-decarboxylase: GADL1 (107214467), CSAD (107215681).
Malonyl-CoA => Acetyl-CoA. Malonyl-CoA <=> Acetyl-CoA + CO2 (R00233, EC 4.1.1.9). Catalysed by malonyl-CoA decarboxylase: MLYCD (107210001).
Spermine => Spermidine + 3-Aminopropanal. Spermine + Oxygen + H2O <=> Spermidine + 3-Aminopropanal + Hydrogen peroxide (R09076, EC 1.5.3.16). Catalysed by spermine oxidase: SMOX (107203206).
3-Aminopropanal => beta-Alanine. 3-Aminopropanal + NAD+ + H2O <=> beta-Alanine + NADH + H+ (R00904, EC 1.2.1.3, 1.2.1.5). Catalysed by aldehyde dehydrogenase (NAD+): ALDH16A1 (107199053), ALDH2 (107211700), ALDH3A2 (107212967); aldehyde dehydrogenase (NAD(P)+): 107205327, 107205328; aldehyde dehydrogenase family 9 member A1: ALDH9A1 (107208324); aldehyde dehydrogenase family 7 member A1: ALDH7A1 (107198296).
4-Aminobutyraldehyde => 4-Aminobutanoate. 4-Aminobutyraldehyde + NAD+ + H2O <=> 4-Aminobutanoate + NADH + H+ (R02549, EC 1.2.1.3). Catalysed by aldehyde dehydrogenase (NAD+): ALDH16A1, ALDH2, ALDH3A2; aldehyde dehydrogenase family 9 member A1: ALDH9A1; aldehyde dehydrogenase family 7 member A1: ALDH7A1.
1,3-Diaminopropane => 3-Aminopropanal. 1,3-Diaminopropane + Oxygen + H2O <=> 3-Aminopropanal + Ammonia + Hydrogen peroxide (R03139, EC 1.4.3.21). Catalysed by primary-amine oxidase: 107215179, 107215188.

Modules complete in this genome:
Pyrimidine degradation, uracil => beta-alanine, thymine => 3-aminoisobutanoate (M00046)
